# Cop1
Organism: Rattus norvegicus (translated from human by orthology)
Modification: ubiquitination

Substrates and sites (the sources may list a subunit or partner of the modifying enzyme):
- Crtc2: Lys212 [SIGNOR; PMID 17805301]